L-tryptophan degradation via kynurenine pathway in Streptomyces mangrovi

Class: Amino-acid degradation. Proteins placed by automatic annotation (unreviewed entries).

Sub-pathway: L-kynurenine from L-tryptophan
Step 1 of 2: tryptophan 2,3-dioxygenase (EC 1.13.11.11). Genes: kynA (SAMN05192584_13331, A0A1I4LUX4)
  L-tryptophan + O2 = N-formyl-L-kynurenine [RHEA:24536]
